MapMan bin: Protein translocation > mitochondrion > outer mitochondrion membrane TOM translocation system
Species: Chlamydomonas reinhardtii
Database: MapMan bin assignment (PLAZA 5.0)
Identifier: 23.2.1
Parent bin: Protein translocation > mitochondrion
Child terms with annotated genes: Protein translocation > mitochondrion > outer mitochondrion membrane TOM translocation system > component Tom5 (1); Protein translocation > mitochondrion > outer mitochondrion membrane TOM translocation system > component Tom7 (1); Protein translocation > mitochondrion > outer mitochondrion membrane TOM translocation system > component Tom20 (1); Protein translocation > mitochondrion > outer mitochondrion membrane TOM translocation system > component Tom40 (1)

Protein translocation > mitochondrion > outer mitochondrion membrane TOM translocation system > component Tom5 (1):
CHLRE_06g276001v5

Protein translocation > mitochondrion > outer mitochondrion membrane TOM translocation system > component Tom7 (1):
CHLRE_10g437500v5

Protein translocation > mitochondrion > outer mitochondrion membrane TOM translocation system > component Tom20 (1):
CHLRE_12g534600v5

Protein translocation > mitochondrion > outer mitochondrion membrane TOM translocation system > component Tom40 (1):
CHLRE_10g424450v5
